One subsystem of EMBL GEMs Ferrimonas kyonanensis DSM 18153, a genome-scale metabolic model of Ferrimonas kyonanensis DSM 18153: 3 reactions and 3 genes.
The model file names no subsystems; reactions are grouped by the subsystem or pathway that their identifiers have in BiGG, VMH, KEGG or MetaCyc, so a group may be only a fragment of its pathway.

1. Glycine C acetyltransferase  irreversible, EC 2.3.1.37
   L-2-Amino-3-oxobutanoate + CoA => Acetyl-CoA + Glycine  (cytosol)
   Genes: WP_028112628.1

2. L-allo-Threonine Aldolase, EC 4.1.2.5
   L-Allo-threonine => Acetaldehyde + Glycine  (cytosol)
   Genes: WP_028113873.1 or WP_028114170.1

3. Threonine aldolase, EC 4.1.2.5
   L-Threonine => Acetaldehyde + Glycine  (cytosol)
   Genes: WP_028113873.1 or WP_028114170.1

Genes: WP_028112628.1, WP_028113873.1, WP_028114170.1

Subsystem: Glycine, serine, alanine, and threonine metabolism